Organism: Litoreibacter ponti. Proteins placed by automatic annotation (unreviewed entries).

Sub-pathway: S-adenosyl-L-methionine from L-methionine
Step 1 of 1: methionine adenosyltransferase (EC 2.5.1.6). Genes: metK (C8N43_1770, A0A2T6BM00)
  L-methionine + ATP + H2O = S-adenosyl-L-methionine + phosphate + diphosphate [RHEA:21080]

Pathway: S-adenosyl-L-methionine biosynthesis (amino-acid biosynthesis) in Litoreibacter ponti.
